Organism: Microterricola gilva. Proteins placed by automatic annotation (unreviewed entries).

Member: purine-nucleoside phosphorylase (EC 2.4.2.1). Genes: EV379_0616 (A0A4Q8AJX6)
  a purine 2'-deoxy-D-ribonucleoside + phosphate = a purine nucleobase + 2-deoxy-alpha-D-ribose 1-phosphate [RHEA:36431]

Pathway: purine nucleoside salvage (purine metabolism) in Microterricola gilva.
